Pathway: Hormone signaling - Aspergillus chevalieri
KEGG pathway ache04081
Organism: Aspergillus chevalieri (Eukaryotes > Fungi > Ascomycetes > Eurotiomycetes)
The steps and any description are KEGG's general ones. This genome's genes are matched to them by orthology.
Only part of this genome's gene assignments is listed here.
Class: Environmental Information Processing > Signaling molecules and interaction

[Interactions and regulation (reference wiring, genes placed by orthology)]
3',5'-Cyclic AMP activates PKA1/PKA2.
GPB1 activates RHO1.

[Genes]
PKA1 (ACHE_40879S): camp-dependent protein kinase catalytic subunit [K04345; EC 2.7.11.11]
PKA2 (ACHE_50550S): serine/threonine protein kinase, AGC [K04345; EC 2.7.11.11]
RHO1 (ACHE_11161A): GTP-binding protein Rho1 [K04513]
GPB1 (ACHE_41245S): guanine nucleotide-binding protein subunit beta 1 [K04536]
GPA2 (ACHE_30404A): guanine nucleotide-binding protein alpha-2 subunit [K04630]
GPA1 (ACHE_30426A): guanine nucleotide-binding protein subunit alpha [K04630]
